One subsystem of EMBL GEMs Pseudomonas flexibilis JCM 14085, a genome-scale metabolic model of Pseudomonas flexibilis JCM 14085: 3 reactions and 2 genes.
The model file names no subsystems; reactions are grouped by the subsystem or pathway that their identifiers have in BiGG, VMH, KEGG or MetaCyc, so a group may be only a fragment of its pathway.

reaction | equation | compartment | EC | gene rule | PMID
Glycerate kinase | ATP + (R)-Glycerate -> 3-Phospho-D-glycerate + ADP + H+ | cytosol | 2.7.1.31 | WP_039606680.1 | -
Glycolate dehydrogenase (NAD) | Glyoxylate + H+ + NADH -> Glycolate + NAD+ | cytosol | 1.1.1.79 | WP_039606927.1 | -
Glycolate dehydrogenase (NADP) | Glyoxylate + H+ + NADPH -> Glycolate + NADP+ | cytosol | 1.1.1.79 | WP_039606927.1 | -

Genes: WP_039606680.1, WP_039606927.1

Subsystem: Glyoxylate Metabolism